L-valine degradation in Arthrobacter rhombi

Class: Amino-acid degradation. Proteins placed by automatic annotation (unreviewed entries).

Member: 3-hydroxyisobutyrate dehydrogenase (EC 1.1.1.31). Genes: FM101_07085 (A0A1R4G1M1)
  3-hydroxy-2-methylpropanoate + NAD(+) = 2-methyl-3-oxopropanoate + NADH + H(+) [RHEA:17681]
